Amino acid catabolism

Organism: Avena sativa
Source: Plant Reactome R-ASA-5655124; GO: amino acid catabolic process (GO:0009063)

Inferred computationally, by protein orthology, from the curated rice pathway; names of forms and residue numbers follow that pathway's proteins.

Part of: Amino acid metabolism
Child pathways:
- Asparagine degradation I
- Glutamate degradation
- Lysine degradation I
- Lysine degradation II
- Phenylalanine degradation III
- Threonine degradation
- tyrosine degradation I
- Proline degradation
- Valine degradation
- Cysteine degradation

Genes (sub-pathways included) (120): AVESA.00001b.r3.1Ag0000857, AVESA.00001b.r3.1Ag0000864, AVESA.00001b.r3.1Ag0001581, AVESA.00001b.r3.1Ag0003106, AVESA.00001b.r3.1Cg0001518, AVESA.00001b.r3.1Cg0001527, AVESA.00001b.r3.1Dg0000841, AVESA.00001b.r3.1Dg0000849, AVESA.00001b.r3.1Dg0001610, AVESA.00001b.r3.1Dg0002506, AVESA.00001b.r3.1Dg0002972, AVESA.00001b.r3.2Ag0000498, AVESA.00001b.r3.2Ag0000612, AVESA.00001b.r3.2Ag0001247, AVESA.00001b.r3.2Ag0001496, AVESA.00001b.r3.2Ag0001586, AVESA.00001b.r3.2Ag0001730, AVESA.00001b.r3.2Ag0002073, AVESA.00001b.r3.2Ag0002260, AVESA.00001b.r3.2Ag0002262, AVESA.00001b.r3.2Cg0000945, AVESA.00001b.r3.2Cg0001302, AVESA.00001b.r3.2Cg0002211, AVESA.00001b.r3.2Cg0002304, AVESA.00001b.r3.2Cg0002440, AVESA.00001b.r3.2Cg0002763, AVESA.00001b.r3.2Cg0002963, AVESA.00001b.r3.2Cg0002964, AVESA.00001b.r3.2Cg0002965, AVESA.00001b.r3.2Dg0000047, AVESA.00001b.r3.2Dg0000992, AVESA.00001b.r3.2Dg0001025, AVESA.00001b.r3.2Dg0001417, AVESA.00001b.r3.2Dg0001509, AVESA.00001b.r3.2Dg0001999, AVESA.00001b.r3.2Dg0002186, AVESA.00001b.r3.2Dg0002477, AVESA.00001b.r3.2Dg0003099, AVESA.00001b.r3.2Dg0003148, AVESA.00001b.r3.3Ag0001166, AVESA.00001b.r3.3Ag0001803, AVESA.00001b.r3.3Cg0001620, AVESA.00001b.r3.3Cg0002036, AVESA.00001b.r3.3Dg0000738, AVESA.00001b.r3.3Dg0001358, AVESA.00001b.r3.3Dg0002538, AVESA.00001b.r3.4Ag0000790, AVESA.00001b.r3.4Ag0000791, AVESA.00001b.r3.4Ag0000944, AVESA.00001b.r3.4Cg0000095, AVESA.00001b.r3.4Cg0000389, AVESA.00001b.r3.4Cg0000805, AVESA.00001b.r3.4Cg0003266, AVESA.00001b.r3.4Cg0003347, AVESA.00001b.r3.4Cg0003626, AVESA.00001b.r3.4Dg0001140, AVESA.00001b.r3.4Dg0001144, AVESA.00001b.r3.4Dg0001145, AVESA.00001b.r3.4Dg0001299, AVESA.00001b.r3.5Ag0000188, AVESA.00001b.r3.5Ag0000505, AVESA.00001b.r3.5Ag0000506, AVESA.00001b.r3.5Ag0001041, AVESA.00001b.r3.5Ag0001646, AVESA.00001b.r3.5Ag0001825, AVESA.00001b.r3.5Ag0002245, AVESA.00001b.r3.5Ag0002556, AVESA.00001b.r3.5Cg0000070, AVESA.00001b.r3.5Cg0000466, AVESA.00001b.r3.5Cg0001162, AVESA.00001b.r3.5Cg0001163, AVESA.00001b.r3.5Cg0001357, AVESA.00001b.r3.5Cg0001843, AVESA.00001b.r3.5Cg0002172, AVESA.00001b.r3.5Cg0003290, AVESA.00001b.r3.5Cg0003404, AVESA.00001b.r3.5Dg0000110, AVESA.00001b.r3.5Dg0000619, AVESA.00001b.r3.5Dg0001180, AVESA.00001b.r3.5Dg0001409, AVESA.00001b.r3.5Dg0001800, AVESA.00001b.r3.5Dg0002086, AVESA.00001b.r3.5Dg0002911, AVESA.00001b.r3.5Dg0003219, AVESA.00001b.r3.6Ag0000085, AVESA.00001b.r3.6Ag0000114, AVESA.00001b.r3.6Ag0001286, AVESA.00001b.r3.6Ag0001631, AVESA.00001b.r3.6Ag0001800, AVESA.00001b.r3.6Ag0001839, AVESA.00001b.r3.6Ag0002092, AVESA.00001b.r3.6Ag0002295, AVESA.00001b.r3.6Ag0002820, AVESA.00001b.r3.6Ag0003133, AVESA.00001b.r3.6Ag0003343, AVESA.00001b.r3.6Cg0000621, AVESA.00001b.r3.6Cg0000810, AVESA.00001b.r3.6Cg0000837, AVESA.00001b.r3.6Cg0001864, AVESA.00001b.r3.6Dg0000964, AVESA.00001b.r3.6Dg0001311, AVESA.00001b.r3.6Dg0001492, AVESA.00001b.r3.6Dg0001518, AVESA.00001b.r3.7Ag0000213, AVESA.00001b.r3.7Ag0000542, AVESA.00001b.r3.7Ag0000622, AVESA.00001b.r3.7Ag0001483, AVESA.00001b.r3.7Ag0001927, AVESA.00001b.r3.7Ag0002544, AVESA.00001b.r3.7Cg0001560, AVESA.00001b.r3.7Cg0002028, AVESA.00001b.r3.7Cg0002905, AVESA.00001b.r3.7Dg0000457, AVESA.00001b.r3.7Dg0000528, AVESA.00001b.r3.7Dg0000915, AVESA.00001b.r3.7Dg0001539, AVESA.00001b.r3.7Dg0002486, AVESA.00001b.r3.7Dg0002853, AVESA.00001b.r3.7Dg0003524, AVESA.00001b.r3.7Dg0003596